A KEGG organism pathway
Organism: Moraxella haemolytica (Prokaryotes > Bacteria > other Gammaproteobacteria > Moraxella)
Projected from a reference pathway through KEGG orthologs, so not all of it need apply to this organism.

Reactions:
  L-Asparagine => L-Aspartate. L-Asparagine + H2O <=> L-Aspartate + Ammonia (R00485, EC 3.5.1.1). Catalysed by L-asparaginase: LU276_05785.
  3-Cyano-L-alanine => gamma-Glutamyl-beta-cyanoalanine. 3-Cyano-L-alanine + L-Glutamate <=> gamma-Glutamyl-beta-cyanoalanine + H2O (R03970, EC 2.3.2.2). Catalysed by gamma-glutamyltranspeptidase / glutathione hydrolase: ggt (LU276_02310).
  3-Aminopropiononitrile => gamma-Glutamyl-beta-aminopropiononitrile. 3-Aminopropiononitrile + L-Glutamate <=> gamma-Glutamyl-beta-aminopropiononitrile + H2O (R03971, EC 2.3.2.2). Catalysed by gamma-glutamyltranspeptidase / glutathione hydrolase: ggt.
  Glycine <=> L-Serine. 5,10-Methylenetetrahydrofolate + Glycine + H2O <=> Tetrahydrofolate + L-Serine (R00945, EC 2.1.2.1). Catalysed by glycine hydroxymethyltransferase: LU276_08100.

This pathway is Cyanoamino acid metabolism - Moraxella haemolytica.
KEGG pathway mhac00460
Class: Metabolism > Metabolism of other amino acids
